Organism: Brevundimonas aurantiaca. Proteins placed by automatic annotation (unreviewed entries).

Member: trehalose-phosphatase (EC 3.1.3.12). Genes: GGQ93_001811 (A0A7W9F8G7)
  alpha,alpha-trehalose 6-phosphate + H2O = alpha,alpha-trehalose + phosphate [RHEA:23420]

Pathway: trehalose biosynthesis (glycan biosynthesis) in Brevundimonas aurantiaca.
